Chromatin organisation > post-translational histone modification > histone methylation > lysine methylation > histone H3K36 methylation
Arabidopsis thaliana, MapMan bin assignment (MapMan store resource 532)

Identifier: 12.3.1.1.9
Parent bin: Chromatin organisation > post-translational histone modification > histone methylation > lysine methylation
Child terms with annotated genes: Chromatin organisation > post-translational histone modification > histone methylation > lysine methylation > histone H3K36 methylation > histone H3K36 methyltransferase (SDG8) (1); Chromatin organisation > post-translational histone modification > histone methylation > lysine methylation > histone H3K36 methylation > histone H3K36 methylation reader (EML) (4)

Chromatin organisation > post-translational histone modification > histone methylation > lysine methylation > histone H3K36 methylation > histone H3K36 methyltransferase (SDG8) (1):
- EFS (histone-lysine N-methyltransferase)

Chromatin organisation > post-translational histone modification > histone methylation > lysine methylation > histone H3K36 methylation > histone H3K36 methylation reader (EML) (4):
EML4, EML2, EML1, EML3
